Organism: Oryza sativa japonica Nipponbare
Source: RiceCyc 3.0 (computationally predicted pathway/genome database)

Reactions in order:
1. D-ribose + ATP => D-ribose-5-phosphate + ADP (EC 2.7.1.15)
   enzyme: kinase, encoded by LOC_Os10g32830.1 (LOC_OS10G32830.1), LOC_Os08g02120.1 (LOC_OS08G02120.1), LOC_Os08g45180.1 (LOC_OS08G45180.1), LOC_Os06g12600.1 (LOC_OS06G12600.1), LOC_Os01g47550.1 (LOC_OS01G47550.1), LOC_Os01g63220.1 (LOC_OS01G63220.1)
   enzyme: ribokinase, encoded by LOC_Os10g42240.1 (LOC_OS10G42240.1), LOC_Os05g09370.1 (LOC_OS05G09370.1)
   enzyme: NAD+ kinase, encoded by LOC_Os05g32210.1 (LOC_OS05G32210.1)
   enzyme: protein kinase, putative, expressed, encoded by LOC_Os03g06880.1 (LOC_OS03G06880.1), LOC_Os03g40550.1 (LOC_OS03G40550.1)
   enzyme: 6-phosphofructokinase, encoded by LOC_Os02g41590.1 (LOC_OS02G41590.1)
   enzyme: fructokinase, encoded by LOC_Os01g66940.1 (LOC_OS01G66940.1)

Genes (13): LOC_Os10g32830.1, LOC_Os10g42240.1, LOC_Os08g02120.1, LOC_Os08g45180.1, LOC_Os06g12600.1, LOC_Os01g47550.1, LOC_Os05g09370.1, LOC_Os05g32210.1, LOC_Os03g06880.1, LOC_Os03g40550.1, LOC_Os01g63220.1, LOC_Os02g41590.1, LOC_Os01g66940.1

The pathway described above is: ribose degradation

Identifier: RIBOKIN-PWY
Synonyms: ribose catabolism
Pathway class: Sugars
Part of: superpathway of ribose and deoxyribose phosphate degradation
Expected taxonomic range: Bacteria; Archaea
Evidence: computational
